A KEGG organism pathway
Organism: Paenibacillus baekrokdamisoli (Prokaryotes > Bacteria > Bacilli > Paenibacillus)
Genes are placed on KEGG's reference pathway by orthology. The organism may not use every step.

## Reactions
* 3-Oxo-OPC8-CoA => OPC6-CoA. OPC6-CoA + Acetyl-CoA <=> CoA + 3-Oxo-OPC8-CoA (R07891, EC 2.3.1.16). Catalysed by acetyl-CoA acyltransferase: fadA (Back11_40860).
* 3-Oxo-OPC6-CoA => OPC4-CoA. OPC4-CoA + Acetyl-CoA <=> CoA + 3-Oxo-OPC6-CoA (R07895, EC 2.3.1.16). Catalysed by acetyl-CoA acyltransferase: fadA.
* 3-Oxo-OPC4-CoA => (+)-7-Isojasmonic acid CoA. (+)-7-Isojasmonic acid CoA + Acetyl-CoA <=> CoA + 3-Oxo-OPC4-CoA (R07899, EC 2.3.1.16). Catalysed by acetyl-CoA acyltransferase: fadA.

The pathway described above: alpha-Linolenic acid metabolism - Paenibacillus baekrokdamisoli
KEGG pathway pbk00592
Class: Metabolism > Lipid metabolism
